S-adenosyl-L-methionine biosynthesis in Stenotrophomonas tumulicola

Class: Amino-acid biosynthesis. Proteins placed by automatic annotation (unreviewed entries).

Sub-pathway: S-adenosyl-L-methionine from L-methionine
Step 1 of 1: methionine adenosyltransferase (EC 2.5.1.6). Genes: metK (H4O11_13720, A0A7W3FP94)
  L-methionine + ATP + H2O = S-adenosyl-L-methionine + phosphate + diphosphate [RHEA:21080]
